Staphylococcus lugdunensis RMLUG4
=================================

Carbohydrate-active enzymes of this genome, by CAZy family (locus or protein name [GenBank protein]).
Taxonomy ID: 28035
Lineage: cellular organisms; Bacteria; Bacillati; Bacillota; Bacilli; Caryophanales; Staphylococcaceae; Staphylococcus
Glycoside Hydrolases (GH) in 16 proteins; GlycosylTransferases (GT) in 23 proteins; Carbohydrate Esterases (CE) in 2 proteins; Carbohydrate-Binding Modules (CBM) in 5 proteins

GH1
  LE164_12315 (LacG) [UZW86828.1]
  LE164_02130 [UZW86012.1]
GH13
  LE164_04665 (TreC) [UZW86483.1]
  LE164_09490 [UZW86810.1]
GH20
  LE164_04015 [UZW86362.1]
GH25
  LE164_04395 [UZW86433.1]
GH32
  LE164_04275 [UZW86409.1]
  LE164_11590 [UZW85415.1]
GH73
  LE164_10710 [UZW85282.1]
  LE164_00440 [UZW85688.1]
  LE164_02505 [UZW86085.1]
  LE164_03475 [UZW86270.1]
  LE164_07430 [UZW84670.1]
GH170
  LE164_00475 [UZW85695.1]
GHnc
  LE164_11860 [UZW85461.1]
  LE164_01930 [UZW85972.1]
GT2
  LE164_05650 [UZW86649.1]
  LE164_02075 [UZW86001.1]
  LE164_05925 [UZW86701.1]
  LE164_04020 (PgaC) [UZW86363.1]
  LE164_03070 [UZW86195.1]
  LE164_02080 [UZW86002.1]
  LE164_05245 [UZW86574.1]
  LE164_05625 [UZW86644.1]
GT4
  LE164_05645 [UZW86648.1]
  LE164_01890 [UZW85965.1]
  LE164_02355 [UZW86055.1]
  LE164_09285 (BshA) [UZW85013.1]
  LE164_00690 [UZW85737.1]
  LE164_01485 [UZW85888.1]
  LE164_02370 [UZW86058.1]
GT26
  LE164_05595 [UZW86639.1]
GT28
  LE164_08970 [UZW84954.1]
  LE164_07285 [UZW84645.1]
GT51
  LE164_10510 [UZW85245.1]
  LE164_11220 (SgtB) [UZW85342.1]
  LE164_09245 [UZW85005.1]
GT119
  LE164_11805 [UZW85451.1]
  LE164_07745 [UZW84728.1]
CE4
  LE164_04030 (IcaB) [UZW86365.1]
CE9
  LE164_02700 (NagA) [UZW86123.1]
CBM50
  LE164_09390 (EbpS) [UZW86808.1]
  LE164_06190 [UZW84436.1]
  LE164_08280 [UZW84828.1]
CBM50+CBM50
  LE164_05745 [UZW86668.1]
CBM50+CBM50+CBM50
  LE164_04615 [UZW86475.1]